A KEGG organism pathway
Organism: Aquirhabdus parva (Prokaryotes > Bacteria > other Gammaproteobacteria > Aquirhabdus)
Projected from a reference pathway through KEGG orthologs, so not all of it need apply to this organism.

## Reaction sequence 1 (genes listed for only part of it)
(1) GTP => 2,5-Diamino-6-(5-phospho-D-ribosylamino)pyrimidin-4(3H)-one. GTP + 4 H2O <=> Formate + 2,5-Diamino-6-(5-phospho-D-ribosylamino)pyrimidin-4(3H)-one + 2 Orthophosphate (R00425, EC 3.5.4.25). Catalysed by GTP cyclohydrolase II: ribA (HYN46_12605); 3,4-dihydroxy 2-butanone 4-phosphate synthase / GTP cyclohydrolase II: ribB (HYN46_00515).
(2) 2,5-Diamino-6-(5-phospho-D-ribosylamino)pyrimidin-4(3H)-one => 5-Amino-6-(5'-phosphoribosylamino)uracil. 2,5-Diamino-6-(5-phospho-D-ribosylamino)pyrimidin-4(3H)-one + H2O <=> 5-Amino-6-(5'-phosphoribosylamino)uracil + Ammonia (R03459, EC 3.5.4.26). Catalysed by diaminohydroxyphosphoribosylaminopyrimidine deaminase / 5-amino-6-(5-phosphoribosylamino)uracil reductase: ribD (HYN46_02370).
(3) 5-Amino-6-(5'-phosphoribosylamino)uracil => 5-Amino-6-(5'-phospho-D-ribitylamino)uracil. 5-Amino-6-(5'-phospho-D-ribitylamino)uracil + NADP+ <=> 5-Amino-6-(5'-phosphoribosylamino)uracil + NADPH + H+ (R03458, EC 1.1.1.193). Catalysed by diaminohydroxyphosphoribosylaminopyrimidine deaminase / 5-amino-6-(5-phosphoribosylamino)uracil reductase: ribD.
(4) 5-Amino-6-(5'-phospho-D-ribitylamino)uracil => 5-Amino-6-(1-D-ribitylamino)uracil. Reaction R07280. No gene is listed for this step.
(5) New starting compound: D-Ribulose 5-phosphate => L-3,4-Dihydroxybutan-2-one 4-phosphate. D-Ribulose 5-phosphate <=> L-3,4-Dihydroxybutan-2-one 4-phosphate + Formate (R07281, EC 4.1.99.12). Catalysed by 3,4-dihydroxy 2-butanone 4-phosphate synthase / GTP cyclohydrolase II: ribB.
(6) 5-Amino-6-(1-D-ribitylamino)uracil + L-3,4-Dihydroxybutan-2-one 4-phosphate => 6,7-Dimethyl-8-(D-ribityl)lumazine. 5-Amino-6-(1-D-ribitylamino)uracil + L-3,4-Dihydroxybutan-2-one 4-phosphate <=> 6,7-Dimethyl-8-(D-ribityl)lumazine + 2 H2O + Orthophosphate (R04457, EC 2.5.1.78). Catalysed by 6,7-dimethyl-8-ribityllumazine synthase: HYN46_00510.
(7) 6,7-Dimethyl-8-(D-ribityl)lumazine => Riboflavin. 2 6,7-Dimethyl-8-(D-ribityl)lumazine <=> Riboflavin + 5-Amino-6-(1-D-ribitylamino)uracil (R00066, EC 2.5.1.9). Catalysed by riboflavin synthase: HYN46_14915, HYN46_02385.
(8) Riboflavin => FMN. ATP + Riboflavin <=> ADP + FMN (R00549, EC 2.7.1.26). Catalysed by riboflavin kinase / FMN adenylyltransferase: ribF (HYN46_01650).
(9) FMN => FAD. ATP + FMN <=> Diphosphate + FAD (R00161, EC 2.7.7.2). Catalysed by riboflavin kinase / FMN adenylyltransferase: ribF.

## Further reactions
  FMN => Riboflavin. FMN + H2O <=> Riboflavin + Orthophosphate (R00548, EC 3.1.3.2). Catalysed by tartrate-resistant acid phosphatase type 5: HYN46_07090.
  FMN => Reduced FMN. Reduced FMN + NADP+ <=> FMN + NADPH + H+ (R05706, EC 1.5.1.38). Catalysed by FMN reductase: msuE (HYN46_04835).

This pathway is Riboflavin metabolism - Aquirhabdus parva.
KEGG pathway mbah00740
Class: Metabolism > Metabolism of cofactors and vitamins
